Pathway: Valine, leucine and isoleucine degradation - Leishmania donovani
KEGG pathway ldo00280
Organism: Leishmania donovani (Eukaryotes > Protists > Euglenozoa > Kinetoplasts)
Genes are placed on KEGG's reference pathway by orthology. The organism may not use every step.
Class: Metabolism > Amino acid metabolism

## Propanoyl-CoA metabolism, propanoyl-CoA => succinyl-CoA (module M00741, complete in this genome)
1) Propanoyl-CoA => (S)-Methylmalonyl-CoA. ATP + Propanoyl-CoA + HCO3- <=> ADP + Orthophosphate + (S)-Methylmalonyl-CoA (R01859, EC 6.4.1.3). Catalysed by propionyl-CoA carboxylase alpha subunit: LDBPK_010050; propionyl-CoA carboxylase beta subunit: LDBPK_280260, LDBPK_280250.
2) (S)-Methylmalonyl-CoA <=> (R)-Methylmalonyl-CoA. (R)-Methylmalonyl-CoA <=> (S)-Methylmalonyl-CoA (R02765, EC 5.1.99.1). Catalysed by methylmalonyl-CoA/ethylmalonyl-CoA epimerase: LDBPK_260030.
3) (R)-Methylmalonyl-CoA <=> Succinyl-CoA (R00833, EC 5.4.99.2). Catalysed by methylmalonyl-CoA mutase: LDBPK_270310.

## Leucine degradation, leucine => acetoacetate + acetyl-CoA (module M00036, partly present)
1) L-Leucine <=> 4-Methyl-2-oxopentanoate. L-Leucine + 2-Oxoglutarate <=> 4-Methyl-2-oxopentanoate + L-Glutamate (R01090, EC 2.6.1.42). Catalysed by branched-chain amino acid aminotransferase: LDBPK_271950.
2) 4-Methyl-2-oxopentanoate + Enzyme N6-(lipoyl)lysine => [Dihydrolipoyllysine-residue (2-methylpropanoyl)transferase] S-(3-methylbutanoyl)dihydrolipoyllysine. 4-Methyl-2-oxopentanoate + Thiamin diphosphate <=> 3-Methyl-1-hydroxybutyl-ThPP + CO2 (R07601, EC 1.2.4.4). Catalysed by 2-oxoisovalerate dehydrogenase E1 component subunit alpha: LDBPK_211670; 2-oxoisovalerate dehydrogenase E1 component subunit beta: LDBPK_350050. Then: 3-Methyl-1-hydroxybutyl-ThPP + Enzyme N6-(lipoyl)lysine <=> [Dihydrolipoyllysine-residue (2-methylpropanoyl)transferase] S-(3-methylbutanoyl)dihydrolipoyllysine + Thiamin diphosphate (R07602, EC 1.2.4.4). Catalysed by 2-oxoisovalerate dehydrogenase E1 component subunit alpha: LDBPK_211670; 2-oxoisovalerate dehydrogenase E1 component subunit beta: LDBPK_350050.
3) [Dihydrolipoyllysine-residue (2-methylpropanoyl)transferase] S-(3-methylbutanoyl)dihydrolipoyllysine => 3-Methylbutanoyl-CoA + Enzyme N6-(dihydrolipoyl)lysine. 3-Methylbutanoyl-CoA + Enzyme N6-(dihydrolipoyl)lysine <=> CoA + [Dihydrolipoyllysine-residue (2-methylpropanoyl)transferase] S-(3-methylbutanoyl)dihydrolipoyllysine (R04097, EC 2.3.1.168). Catalysed by 2-oxoisovalerate dehydrogenase E2 component (dihydrolipoyl transacylase): LDBPK_050180.
4) Enzyme N6-(dihydrolipoyl)lysine => Enzyme N6-(lipoyl)lysine. Enzyme N6-(dihydrolipoyl)lysine + NAD+ <=> Enzyme N6-(lipoyl)lysine + NADH + H+ (R07618, EC 1.8.1.4). Catalysed by dihydrolipoyl dehydrogenase: LDBPK_323510, LDBPK_312710, LDBPK_312720, LDBPK_291950.
5) From the product of step 3: 3-Methylbutanoyl-CoA => 3-Methylcrotonyl-CoA. 3-Methylbutanoyl-CoA + FAD <=> 3-Methylcrotonyl-CoA + FADH2 (R04095, EC 1.3.8.4, 1.3.8.7). Catalysed by acyl-CoA dehydrogenase: LDBPK_060910; isovaleryl-CoA dehydrogenase: LDBPK_270790.
6) 3-Methylcrotonyl-CoA => 3-Methylglutaconyl-CoA. ATP + 3-Methylcrotonyl-CoA + HCO3- <=> ADP + Orthophosphate + 3-Methylglutaconyl-CoA (R04138, EC 6.4.1.4). Catalysed by 3-methylcrotonyl-CoA carboxylase alpha subunit: LDBPK_313260; 3-methylcrotonyl-CoA carboxylase beta subunit: LDBPK_110600.
7) 3-Methylglutaconyl-CoA <=> (S)-3-Hydroxy-3-methylglutaryl-CoA. (S)-3-Hydroxy-3-methylglutaryl-CoA <=> 3-Methylglutaconyl-CoA + H2O (R02085, EC 4.2.1.18). Catalysed by methylglutaconyl-CoA hydratase: LDBPK_350360.
8) (S)-3-Hydroxy-3-methylglutaryl-CoA => Acetoacetate. Reaction R01360. No gene is listed for this step.

## Further reactions
* 3-Methyl-2-oxobutanoic acid + Thiamin diphosphate => 2-Methyl-1-hydroxypropyl-ThPP. 3-Methyl-2-oxobutanoic acid + Thiamin diphosphate <=> 2-Methyl-1-hydroxypropyl-ThPP + CO2 (R07599, EC 1.2.4.4). Catalysed by 2-oxoisovalerate dehydrogenase E1 component subunit alpha: LDBPK_211670; 2-oxoisovalerate dehydrogenase E1 component subunit beta: LDBPK_350050.
* 2-Methyl-1-hydroxypropyl-ThPP + Enzyme N6-(lipoyl)lysine <=> [Dihydrolipoyllysine-residue (2-methylpropanoyl)transferase] S-(2-methylpropanoyl)dihydrolipoyllysine + Thiamin diphosphate (R07600, EC 1.2.4.4). Catalysed by 2-oxoisovalerate dehydrogenase E1 component subunit alpha: LDBPK_211670; 2-oxoisovalerate dehydrogenase E1 component subunit beta: LDBPK_350050.
* (S)-3-Methyl-2-oxopentanoic acid + Thiamin diphosphate => 2-Methyl-1-hydroxybutyl-ThPP. (S)-3-Methyl-2-oxopentanoic acid + Thiamin diphosphate <=> 2-Methyl-1-hydroxybutyl-ThPP + CO2 (R07603, EC 1.2.4.4). Catalysed by 2-oxoisovalerate dehydrogenase E1 component subunit alpha: LDBPK_211670; 2-oxoisovalerate dehydrogenase E1 component subunit beta: LDBPK_350050.
* Enzyme N6-(lipoyl)lysine + 2-Methyl-1-hydroxybutyl-ThPP => [Dihydrolipoyllysine-residue (2-methylpropanoyl)transferase] S-(2-methylbutanoyl)dihydrolipoyllysine + Thiamin diphosphate. 2-Methyl-1-hydroxybutyl-ThPP + Enzyme N6-(lipoyl)lysine <=> [Dihydrolipoyllysine-residue (2-methylpropanoyl)transferase] S-(2-methylbutanoyl)dihydrolipoyllysine + Thiamin diphosphate (R07604, EC 1.2.4.4). Catalysed by 2-oxoisovalerate dehydrogenase E1 component subunit alpha: LDBPK_211670; 2-oxoisovalerate dehydrogenase E1 component subunit beta: LDBPK_350050.
* [Dihydrolipoyllysine-residue (2-methylpropanoyl)transferase] S-(2-methylbutanoyl)dihydrolipoyllysine => (S)-2-Methylbutanoyl-CoA + Enzyme N6-(dihydrolipoyl)lysine. (S)-2-Methylbutanoyl-CoA + Enzyme N6-(dihydrolipoyl)lysine <=> CoA + [Dihydrolipoyllysine-residue (2-methylpropanoyl)transferase] S-(2-methylbutanoyl)dihydrolipoyllysine (R03174, EC 2.3.1.168). Catalysed by 2-oxoisovalerate dehydrogenase E2 component (dihydrolipoyl transacylase): LDBPK_050180.
* (S)-2-Methylbutanoyl-CoA => 2-Methylbut-2-enoyl-CoA. (S)-2-Methylbutanoyl-CoA + Acceptor <=> 2-Methylbut-2-enoyl-CoA + Reduced acceptor (R03172, EC 1.3.8.5, 1.3.8.7). Catalysed by acyl-CoA dehydrogenase: LDBPK_060910; short-chain 2-methylacyl-CoA dehydrogenase: LDBPK_352780.
* 2-Methylbut-2-enoyl-CoA => (2S,3S)-3-Hydroxy-2-methylbutanoyl-CoA. (2S,3S)-3-Hydroxy-2-methylbutanoyl-CoA <=> 2-Methylbut-2-enoyl-CoA + H2O (R04204, EC 4.2.1.17). Catalysed by enoyl-CoA hydratase: LDBPK_292420.
* (2S,3S)-3-Hydroxy-2-methylbutanoyl-CoA <=> 2-Methylacetoacetyl-CoA. (2S,3S)-3-Hydroxy-2-methylbutanoyl-CoA + NAD+ <=> 2-Methylacetoacetyl-CoA + NADH + H+ (R04203, EC 1.1.1.35). Catalysed by 3-hydroxyacyl-CoA dehydrogenase: LDBPK_361200.
* 2-Methylacetoacetyl-CoA => Propanoyl-CoA + Acetyl-CoA. Propanoyl-CoA + Acetyl-CoA <=> CoA + 2-Methylacetoacetyl-CoA (R00927, EC 2.3.1.16). Catalysed by acetyl-CoA acyltransferase: LDBPK_230860.
* Acetyl-CoA <=> Acetoacetyl-CoA. 2 Acetyl-CoA <=> CoA + Acetoacetyl-CoA (R00238, EC 2.3.1.16). Catalysed by acetyl-CoA acyltransferase: LDBPK_230860.
* [Dihydrolipoyllysine-residue (2-methylpropanoyl)transferase] S-(2-methylpropanoyl)dihydrolipoyllysine => 2-Methylpropanoyl-CoA + Enzyme N6-(dihydrolipoyl)lysine. 2-Methylpropanoyl-CoA + Enzyme N6-(dihydrolipoyl)lysine <=> CoA + [Dihydrolipoyllysine-residue (2-methylpropanoyl)transferase] S-(2-methylpropanoyl)dihydrolipoyllysine (R02662, EC 2.3.1.168). Catalysed by 2-oxoisovalerate dehydrogenase E2 component (dihydrolipoyl transacylase): LDBPK_050180.
* 2-Methylpropanoyl-CoA => 2-Methylprop-2-enoyl-CoA. 2-Methylpropanoyl-CoA + Acceptor <=> 2-Methylprop-2-enoyl-CoA + Reduced acceptor (R02661, EC 1.3.8.5, 1.3.8.7). Catalysed by acyl-CoA dehydrogenase: LDBPK_060910; short-chain 2-methylacyl-CoA dehydrogenase: LDBPK_352780.
* 2-Methylprop-2-enoyl-CoA => (S)-3-Hydroxyisobutyryl-CoA. 2-Methylprop-2-enoyl-CoA + H2O <=> (S)-3-Hydroxyisobutyryl-CoA (R04224, EC 4.2.1.17). Catalysed by enoyl-CoA hydratase: LDBPK_292420.
* (S)-3-Hydroxyisobutyryl-CoA => (S)-3-Hydroxyisobutyrate. (S)-3-Hydroxyisobutyryl-CoA + H2O <=> CoA + (S)-3-Hydroxyisobutyrate (R05064, EC 3.1.2.4). Catalysed by 3-hydroxyisobutyryl-CoA hydrolase: LDBPK_323830, LDBPK_323820.
* (S)-Methylmalonate semialdehyde => Methylmalonate. (S)-Methylmalonate semialdehyde + NAD+ + H2O <=> Methylmalonate + NADH + H+ (R03869, EC 1.2.1.3). Catalysed by aldehyde dehydrogenase (NAD+): LDBPK_251160.
* 3-Methylcrotonyl-CoA <=> 3-Hydroxyisovaleryl-CoA. 3-Hydroxyisovaleryl-CoA <=> 3-Methylcrotonyl-CoA + H2O (R04137, EC 4.2.1.17). Catalysed by enoyl-CoA hydratase: LDBPK_292420.
* Acetoacetate <=> Acetoacetyl-CoA. Succinyl-CoA + Acetoacetate <=> Succinate + Acetoacetyl-CoA (R00410, EC 2.8.3.5). Catalysed by 3-oxoacid CoA-transferase: LDBPK_332470.
* L-Valine <=> 3-Methyl-2-oxobutanoic acid. L-Valine + 2-Oxoglutarate <=> 3-Methyl-2-oxobutanoic acid + L-Glutamate (R01214, EC 2.6.1.42). Catalysed by branched-chain amino acid aminotransferase: LDBPK_271950.
* L-Isoleucine <=> (S)-3-Methyl-2-oxopentanoic acid. L-Isoleucine + 2-Oxoglutarate <=> (S)-3-Methyl-2-oxopentanoic acid + L-Glutamate (R02199, EC 2.6.1.42). Catalysed by branched-chain amino acid aminotransferase: LDBPK_271950.

## Compounds on the reference map, across all species
Acetyl-CoA; Thiamin diphosphate; Succinyl-CoA; Propanoyl-CoA; L-Leucine; 3-Methyl-2-oxobutanoic acid; Acetoacetate; L-Valine; 4-Methyl-2-oxopentanoate; Acetoacetyl-CoA; 2-Methyl-3-oxopropanoate; (S)-3-Hydroxy-3-methylglutaryl-CoA; L-Isoleucine; 2-Methylpropanoyl-CoA; (S)-3-Methyl-2-oxopentanoic acid; (S)-Methylmalonyl-CoA; (R)-3-Amino-2-methylpropanoate; (R)-Methylmalonyl-CoA; Methylmalonate; 3-Methylbutanoyl-CoA; 3-Methylcrotonyl-CoA; 3-Methylglutaconyl-CoA; L-3-Aminoisobutanoate; 2-Methylacetoacetyl-CoA; 2-Methylbut-2-enoyl-CoA; 2-Methylprop-2-enoyl-CoA; (2S,3S)-3-Hydroxy-2-methylbutanoyl-CoA; Branched chain fatty acid; 3-Hydroxyisovaleryl-CoA; (S)-3-Hydroxyisobutyryl-CoA; (S)-3-Hydroxyisobutyrate; (S)-Methylmalonate semialdehyde; Enzyme N6-(lipoyl)lysine; Enzyme N6-(dihydrolipoyl)lysine; 3-Methyl-1-hydroxybutyl-ThPP; [Dihydrolipoyllysine-residue (2-methylpropanoyl)transferase] S-(3-methylbutanoyl)dihydrolipoyllysine; 2-Methyl-1-hydroxypropyl-ThPP; [Dihydrolipoyllysine-residue (2-methylpropanoyl)transferase] S-(2-methylpropanoyl)dihydrolipoyllysine; 2-Methyl-1-hydroxybutyl-ThPP; [Dihydrolipoyllysine-residue (2-methylpropanoyl)transferase] S-(2-methylbutanoyl)dihydrolipoyllysine; (S)-2-Methylbutanoyl-CoA; 3-Hydroxyisovalerate

## Modules complete in this genome
* Propanoyl-CoA metabolism, propanoyl-CoA => succinyl-CoA (M00741)

## Related pathways
* Citrate cycle (TCA cycle); Pyrimidine metabolism; Valine, leucine and isoleucine biosynthesis; Propanoate metabolism; Terpenoid backbone biosynthesis
